Organism: Aerococcus agrisoli. Proteins placed by automatic annotation (unreviewed entries).

Sub-pathway: L-seryl-tRNA(Sec) from L-serine and tRNA(Sec)
Step 1 of 1: serine--tRNA ligase (EC 6.1.1.11). Genes: serS (EF384_05070, A0A3N4GJ85)
  tRNA(Sec) + L-serine + ATP = L-seryl-tRNA(Sec) + AMP + diphosphate + H(+) [RHEA:42580]
  tRNA(Ser) + L-serine + ATP = L-seryl-tRNA(Ser) + AMP + diphosphate + H(+) [RHEA:12292]

Pathway: selenocysteinyl-tRNA(Sec) biosynthesis (aminoacyl-trna biosynthesis) in Aerococcus agrisoli.
